Isopentenyl diphosphate biosynthesis via DXP pathway in Spongiibacter nanhainus

Class: Isoprenoid biosynthesis. Proteins placed by automatic annotation (unreviewed entries).

Sub-pathway: isopentenyl diphosphate from 1-deoxy-D-xylulose 5-phosphate
Step 1 of 6: 1-deoxy-D-xylulose-5-phosphate reductoisomerase (EC 1.1.1.267). Genes: dxr (I6N98_12280, A0A7T4QYG6)
  2-C-methyl-D-erythritol 4-phosphate + NADP(+) = 1-deoxy-D-xylulose 5-phosphate + NADPH + H(+) [RHEA:13717]
Step 2 of 6: 2-C-methyl-D-erythritol 4-phosphate cytidylyltransferase (EC 2.7.7.60). Genes: ispD (I6N98_05385, A0A7T4R2J2)
  2-C-methyl-D-erythritol 4-phosphate + CTP + H(+) = 4-CDP-2-C-methyl-D-erythritol + diphosphate [RHEA:13429]
Step 3 of 6: 4-(cytidine 5'-diphospho)-2-C-methyl-D-erythritol kinase (EC 2.7.1.148). Genes: ispE (I6N98_15050, A0A7T4QZI6)
  4-CDP-2-C-methyl-D-erythritol + ATP = 4-CDP-2-C-methyl-D-erythritol 2-phosphate + ADP + H(+) [RHEA:18437]
Step 4 of 6: 2-C-methyl-D-erythritol 2,4-cyclodiphosphate synthase (EC 4.6.1.12). Genes: ispF (I6N98_05390, A0A7T4US19)
  4-CDP-2-C-methyl-D-erythritol 2-phosphate = 2-C-methyl-D-erythritol 2,4-cyclic diphosphate + CMP [RHEA:23864]
Step 5 of 6: (E)-4-hydroxy-3-methylbut-2-enyl-diphosphate synthase (flavodoxin) (EC 1.17.7.3). Genes: ispG (I6N98_12150, A0A7T4QYR9)
  (2E)-4-hydroxy-3-methylbut-2-enyl diphosphate + oxidized [flavodoxin] + H2O + 2 H(+) = 2-C-methyl-D-erythritol 2,4-cyclic diphosphate + reduced [flavodoxin] [RHEA:43604]
Step 6 of 6: 4-hydroxy-3-methylbut-2-enyl diphosphate reductase (EC 1.17.7.4). Genes: ispH (I6N98_11660, A0A7T4URU6)
  dimethylallyl diphosphate + 2 oxidized [2Fe-2S]-[ferredoxin] + H2O = (2E)-4-hydroxy-3-methylbut-2-enyl diphosphate + 2 reduced [2Fe-2S]-[ferredoxin] + 2 H(+) [RHEA:24825]
  isopentenyl diphosphate + 2 oxidized [2Fe-2S]-[ferredoxin] + H2O = (2E)-4-hydroxy-3-methylbut-2-enyl diphosphate + 2 reduced [2Fe-2S]-[ferredoxin] + 2 H(+) [RHEA:24488]
